Amino acid metabolism > biosynthesis > glutamate family > glutamate-derived amino acids > proline > main pathway
Coffea canephora, MapMan bin assignment (PLAZA 5.0)

Identifier: 4.1.1.1.4.1
Parent bin: Amino acid metabolism > biosynthesis > glutamate family > glutamate-derived amino acids > proline
Child terms with annotated genes: Amino acid metabolism > biosynthesis > glutamate family > glutamate-derived amino acids > proline > main pathway > pyrroline-5-carboxylate synthetase (2); Amino acid metabolism > biosynthesis > glutamate family > glutamate-derived amino acids > proline > main pathway > pyrroline-5-carboxylate reductase (1)

Amino acid metabolism > biosynthesis > glutamate family > glutamate-derived amino acids > proline > main pathway > pyrroline-5-carboxylate synthetase (2):
- Cc06_g02210
- Cc02_g07340

Amino acid metabolism > biosynthesis > glutamate family > glutamate-derived amino acids > proline > main pathway > pyrroline-5-carboxylate reductase (1):
Cc06_g18620
